TCA cycle in Paenibacillus mucilaginosus 3016
Subsystem of EMBL GEMs Paenibacillus mucilaginosus 3016, a genome-scale metabolic model of Paenibacillus mucilaginosus 3016. It holds 3 reactions and 3 genes.
The model file names no subsystems; reactions are grouped by the subsystem or pathway that their identifiers have in BiGG, VMH, KEGG or MetaCyc, so a group may be only a fragment of its pathway.

1. 2-oxoglutarate synthase (rev) (OOR3r), EC 1.2.7.3
   2-Oxoglutarate + CoA + H+ + Oxidized ferredoxin → CO2 + Succinyl-CoA + Reduced ferredoxin  (cytosol)
   Genes: WP_014371392.1 and WP_014371393.1

2. Pyruvate dehydrogenase (dihydrolipoamide dehydrogenase) reversible (PDHcr), EC 1.8.1.4
   NAD+ + Dihydrolipoamide → H+ + NADH + Lipoamide  (cytosol)
   Genes: WP_013920011.1

3. Oxoglutarate dehydrogenase (lipoamide) (AKGDa), EC 1.2.4.2
   2-Oxoglutarate + H+ + Lipoamide ⇌ CO2 + S Succinyldihydrolipoamide  (cytosol)

Genes: WP_014371392.1, WP_014371393.1, WP_013920011.1